Pathway: Propanoate metabolism - Neisseria elongata
KEGG pathway nel00640
Organism: Neisseria elongata (Prokaryotes > Bacteria > Betaproteobacteria > Neisseria)
Derived from the reference map by orthology, which does not show that the pathway is active here.
Class: Metabolism > Carbohydrate metabolism

## Reactions
* (Z)-But-2-ene-1,2,3-tricarboxylate <=> (2S,3R)-3-Hydroxybutane-1,2,3-tricarboxylate. (2S,3R)-3-Hydroxybutane-1,2,3-tricarboxylate <=> (Z)-But-2-ene-1,2,3-tricarboxylate + H2O (R04425, EC 4.2.1.99). Catalysed by aconitate hydratase 2 / 2-methylisocitrate dehydratase: NELON_05130.
* Propanoyl phosphate <=> Propanoyl-CoA. Propanoyl-CoA + Orthophosphate <=> Propanoyl phosphate + CoA (R00921, EC 2.3.1.8). Catalysed by phosphate acetyltransferase: NELON_07015.
* Enzyme N6-(dihydrolipoyl)lysine => Enzyme N6-(lipoyl)lysine. Enzyme N6-(dihydrolipoyl)lysine + NAD+ <=> Enzyme N6-(lipoyl)lysine + NADH + H+ (R07618, EC 1.8.1.4). Catalysed by dihydrolipoyl dehydrogenase: NELON_06435, NELON_03260, NELON_09510.
* Propanoate <=> Propanoyl phosphate. ATP + Propanoate <=> ADP + Propanoyl phosphate (R01353, EC 2.7.2.1). Catalysed by acetate kinase: NELON_02645.
* Acetyl-CoA => Malonyl-CoA. ATP + Acetyl-CoA + HCO3- <=> ADP + Orthophosphate + Malonyl-CoA (R00742, EC 6.4.1.2). Catalysed by acetyl-CoA carboxylase, biotin carboxylase subunit: NELON_09975; acetyl-CoA carboxylase carboxyl transferase subunit alpha: NELON_10675; acetyl-CoA carboxylase carboxyl transferase subunit beta: NELON_06760; acetyl-CoA carboxylase biotin carboxyl carrier protein: NELON_09965.
